IMP biosynthesis via de novo pathway in Danio rerio

Class: Purine metabolism. Proteins placed by automatic annotation (unreviewed entries).

Sub-pathway: 5-amino-1-(5-phospho-D-ribosyl)imidazole from N(2)-formyl-N(1)-(5-phospho-D-ribosyl)glycinamide
Step 2 of 2: phosphoribosylformylglycinamidine cyclo-ligase (EC 6.3.3.1); phosphoribosylamine--glycine ligase (EC 6.3.4.13); phosphoribosylglycinamide formyltransferase 1 (EC 2.1.2.2). Genes: gart (Q9I9E6)
  2-formamido-N(1)-(5-O-phospho-beta-D-ribosyl)acetamidine + ATP = 5-amino-1-(5-phospho-beta-D-ribosyl)imidazole + ADP + phosphate + H(+) [RHEA:23032]
  5-phospho-beta-D-ribosylamine + glycine + ATP = N(1)-(5-phospho-beta-D-ribosyl)glycinamide + ADP + phosphate + H(+) [RHEA:17453]
  N(1)-(5-phospho-beta-D-ribosyl)glycinamide + (6R)-10-formyltetrahydrofolate = N(2)-formyl-N(1)-(5-phospho-beta-D-ribosyl)glycinamide + (6S)-5,6,7,8-tetrahydrofolate + H(+) [RHEA:15053]

Sub-pathway: 5-amino-1-(5-phospho-D-ribosyl)imidazole-4-carboxamide from 5-amino-1-(5-phospho-D-ribosyl)imidazole-4-carboxylate
Step 2 of 2: adenylosuccinate lyase (EC 4.3.2.2). Genes: adsl (F1R293)
  (2S)-2-[5-amino-1-(5-phospho-beta-D-ribosyl)imidazole-4-carboxamido]succinate = 5-amino-1-(5-phospho-beta-D-ribosyl)imidazole-4-carboxamide + fumarate [RHEA:23920]
  N(6)-(1,2-dicarboxyethyl)-AMP = fumarate + AMP [RHEA:16853]

Sub-pathway: IMP from 5-formamido-1-(5-phospho-D-ribosyl)imidazole-4-carboxamide
Step 1 of 1: IMP cyclohydrolase (EC 3.5.4.10); phosphoribosylaminoimidazolecarboxamide formyltransferase (EC 2.1.2.3). Genes: atic (B3DKL0)
  IMP + H2O = 5-formamido-1-(5-phospho-D-ribosyl)imidazole-4-carboxamide [RHEA:18445]
  (6R)-10-formyltetrahydrofolate + 5-amino-1-(5-phospho-beta-D-ribosyl)imidazole-4-carboxamide = 5-formamido-1-(5-phospho-D-ribosyl)imidazole-4-carboxamide + (6S)-5,6,7,8-tetrahydrofolate [RHEA:22192]
  10-formyldihydrofolate + 5-amino-1-(5-phospho-beta-D-ribosyl)imidazole-4-carboxamide = 5-formamido-1-(5-phospho-D-ribosyl)imidazole-4-carboxamide + 7,8-dihydrofolate [RHEA:59144]

Sub-pathway: N(1)-(5-phospho-D-ribosyl)glycinamide from 5-phospho-alpha-D-ribose 1-diphosphate
Step 1 of 2: amidophosphoribosyltransferase (EC 2.4.2.14). Genes: ppat (A6H8S4)
  5-phospho-beta-D-ribosylamine + L-glutamate + diphosphate = 5-phospho-alpha-D-ribose 1-diphosphate + L-glutamine + H2O [RHEA:14905]

Not placed at a step:
Other members. Genes: pfas (Q5TZ72), paics (Q7ZUN6), atic (A0A8M1ND97), ppat (A0A8M1NDE7), gart (A0A8M1PBR2)
